AGORA2 Haemophilus paraphrohaemolyticus HK411: Cholesterol metabolism
Organism: Haemophilus paraphrohaemolyticus HK411
4 reactions and 3 genes.
Reactions are grouped by the subsystem they have in other AGORA2 strains.

reaction | equation | compartment | EC | gene rule | PMID
Dimethylallyltranstransferase | Dimethylallyl diphosphate + Isopentenyl diphosphate -> Geranyl diphosphate + Diphosphate | cytoplasm | 2.5.1.1 | unknown gene and HMPREF1054_RS06120 and unknown gene and HMPREF1054_RS09885 | -
Geranyltranstransferase | Geranyl diphosphate + Isopentenyl diphosphate -> Farnesyl diphosphate + Diphosphate | cytoplasm | 2.5.1.10 | HMPREF1054_RS06120 and unknown gene and HMPREF1054_RS09885 and unknown gene | -
Farnesyltranstransferase | Farnesyl diphosphate + Isopentenyl diphosphate -> 2-trans,6-trans,10-trans-geranylgeranyl diphosphate(3-) + Diphosphate | cytoplasm | 2.5.1.29 | HMPREF1054_RS06120 | -
Farnesyltranstransferase (Trans, Trans, Cis-Geranylgeranyl Diphosphate-Generating) | Farnesyl diphosphate + Isopentenyl diphosphate -> Diphosphate + trans,trans,cis-Geranylgeranyl diphosphate | cytoplasm | 2.5.1.- | HMPREF1054_RS09770 | -